One subsystem of Path2Models BMID000000140991, a genome-scale metabolic model of Schistosoma mansoni: 7 reactions and 4 genes.
The model assigns no subsystems; reactions are grouped by the KEGG pathway of their KEGG reaction, so a group may be only a fragment of its pathway. Arrows are two-way because the pipeline did not curate directions.

- H(+) + UDP + D-Xylosylprotein <=> UDP-alpha-D-xylose + Protein serine in the intracellular. MNXR59967_i (EC 2.4.2.26), encoded by Smp_128310_1.
- UDP + MNXM9333 <=> alpha-N-Acetyl-D-glucosaminyl-(1->4)-beta-D-glucuronosyl-(1->3)-beta-D-galactosyl-(1->3)-beta-D-galactosyl-(1->4)-beta-D-xylosylproteoglycan + UDP-alpha-D-glucuronate(3-) in the intracellular. MNXR59976_i (EC 2.4.1.225), encoded by Smp_172060.
- H(+) + UDP + alpha-N-Acetyl-D-glucosaminyl-(1->4)-beta-D-glucuronosyl-(1->3)-beta-D-galactosyl-(1->3)-beta-D-galactosyl-(1->4)-beta-D-xylosylproteoglycan <=> UDP-N-acetyl-alpha-D-glucosamine(2-) + 3-beta-D-Glucuronosyl-3-beta-D-galactosyl-4-beta-D-galactosyl-O-beta-D-xylosylprotein in the intracellular. UDP-N-acetyl-D-glucosamine:beta-D-glucuronosyl-(1->3)-beta-D-galactosyl-(1->3)-beta-D-galactosyl-(1->4)-beta-D-xylosyl-proteoglycan (EC 2.4.1.223), encoded by Smp_073220.
- UDP + 3-beta-D-Glucuronosyl-3-beta-D-galactosyl-4-beta-D-galactosyl-O-beta-D-xylosylprotein <=> 3-beta-D-Galactosyl-4-beta-D-galactosyl-O-beta-D-xylosylprotein + UDP-alpha-D-glucuronate(3-) in the intracellular. UDPglucuronate:3-beta-D-galactosyl-4-beta-D-galactosyl-O-beta-D-xylosylprotein D-glucuronosyltransferase (EC 2.4.1.135), encoded by Smp_083130.
- UDP + MNXM97345 <=> MNXM13392 + UDP-alpha-D-glucuronate(3-) in the intracellular. MNXR61388_i (EC 2.4.1.225), encoded by Smp_172060.
- UDP-N-acetyl-alpha-D-glucosamine(2-) + MNXM9333 <=> MNXM13392 + UDP in the intracellular. MNXR59977_i (EC 2.4.1.224), encoded by Smp_073220.
- UDP + MNXM97623 <=> UDP-N-acetyl-alpha-D-glucosamine(2-) + MNXM97345 in the intracellular. MNXR61389_i (EC 2.4.1.224), encoded by Smp_172060.

Subsystem: Glycosaminoglycan biosynthesis - heparan sulfate / heparin